UDP-alpha-D-glucuronate biosynthesis in Thermosulfuriphilus ammonigenes

Class: Nucleotide-sugar biosynthesis. Proteins placed by automatic annotation (unreviewed entries).

Sub-pathway: UDP-alpha-D-glucuronate from UDP-alpha-D-glucose
Step 1 of 1: UDP-glucose 6-dehydrogenase (EC 1.1.1.22). Genes: G4V39_02930 (A0A6G7PUN2)
  UDP-alpha-D-glucose + 2 NAD(+) + H2O = UDP-alpha-D-glucuronate + 2 NADH + 3 H(+) [RHEA:23596]
